# Vitamin B6 metabolism - Monomorium pharaonis (pharaoh ant)
KEGG pathway mpha00750
Organism: Monomorium pharaonis (pharaoh ant) (Eukaryotes > Animals > Insects > Hymenoptera)
Projected from a reference pathway through KEGG orthologs, so not all of it need apply to this organism.
Class: Metabolism > Metabolism of cofactors and vitamins

Reactions
2-Oxo-3-hydroxy-4-phosphobutanoate <=> O-Phospho-4-hydroxy-L-threonine. O-Phospho-4-hydroxy-L-threonine + 2-Oxoglutarate <=> 2-Oxo-3-hydroxy-4-phosphobutanoate + L-Glutamate (R05085, EC 2.6.1.52). Catalysed by phosphoserine aminotransferase: 105834559.
Pyridoxine phosphate => Pyridoxal phosphate. Pyridoxine phosphate + Oxygen <=> Hydrogen peroxide + Pyridoxal phosphate (R00278, EC 1.4.3.5). Catalysed by pyridoxamine 5'-phosphate oxidase: 105832075, 105840783.
Pyridoxal => Pyridoxal phosphate. ATP + Pyridoxal <=> ADP + Pyridoxal phosphate (R00174, EC 2.7.1.35). Catalysed by pyridoxine kinase: Pdxk (105829286).
Pyridoxal phosphate => Pyridoxal. Pyridoxal phosphate + H2O <=> Pyridoxal + Orthophosphate (R00173, EC 3.1.3.74). Catalysed by pyridoxal phosphate phosphatase PHOSPHO2: 105836592.
Pyridoxine <=> Pyridoxal. Pyridoxine + Oxygen <=> Pyridoxal + Hydrogen peroxide (R01711, EC 1.4.3.5). Catalysed by pyridoxamine 5'-phosphate oxidase: 105832075, 105840783.
Pyridoxine => Pyridoxine phosphate. ATP + Pyridoxine <=> ADP + Pyridoxine phosphate (R01909, EC 2.7.1.35). Catalysed by pyridoxine kinase: Pdxk.
Pyridoxine phosphate => Pyridoxine. Pyridoxine + Orthophosphate <=> Pyridoxine phosphate + H2O (R01911, EC 3.1.3.74). Catalysed by pyridoxal phosphate phosphatase PHOSPHO2: 105836592.
Pyridoxamine phosphate => Pyridoxal phosphate. Pyridoxamine phosphate + H2O + Oxygen <=> Pyridoxal phosphate + Ammonia + Hydrogen peroxide (R00277, EC 1.4.3.5). Catalysed by pyridoxamine 5'-phosphate oxidase: 105832075, 105840783.
Pyridoxamine <=> Pyridoxal. Pyridoxamine + H2O + Oxygen <=> Pyridoxal + Ammonia + Hydrogen peroxide (R01710, EC 1.4.3.5). Catalysed by pyridoxamine 5'-phosphate oxidase: 105832075, 105840783.
Pyridoxamine => Pyridoxamine phosphate. ATP + Pyridoxamine <=> ADP + Pyridoxamine phosphate (R02493, EC 2.7.1.35). Catalysed by pyridoxine kinase: Pdxk.
Pyridoxamine phosphate => Pyridoxamine. Pyridoxamine + Orthophosphate <=> Pyridoxamine phosphate + H2O (R02494, EC 3.1.3.74). Catalysed by pyridoxal phosphate phosphatase PHOSPHO2: 105836592.
